Organism: Aggregatimonas sangjinii. Proteins placed by automatic annotation (unreviewed entries).

Other members. Genes: efp (FGM00_06735, A0A5B7SR26)

Pathway: polypeptide chain elongation (protein biosynthesis) in Aggregatimonas sangjinii.
